Organism: Mus musculus
Source: Rat Genome Database disease ontology annotations
Evidence codes: ISO sequence orthology

Genes annotated directly (1):
- Trp63 (transformation related protein 63): ISO from ClinVar PMID:10535733

Disease: Cleft Lip with or without Cleft Palate, Nonsyndromic, 8
Identifier: DOID:9006424
Parent terms: is a ectodermal dysplasia; is a cleft lip
